Alternate Carbon Metabolism in Dickeya solani IPO 2222
Subsystem of EMBL GEMs Dickeya solani IPO 2222, a genome-scale metabolic model of Dickeya solani IPO 2222. It holds 122 reactions and 112 genes.
The model file names no subsystems; reactions are grouped by the subsystem or pathway that their identifiers have in BiGG, VMH, KEGG or MetaCyc, so a group may be only a fragment of its pathway.

- H+ + Nicotinamide adenine dinucleotide - reduced + 2-Dehydro-D-gluconate → D-Gluconate + Nicotinamide adenine dinucleotide in the cytosol. 2-dehydro-D-gluconate reductase (NADH), encoded by ghrB.
- 5-Dehydro-D-gluconate + H+ + Nicotinamide adenine dinucleotide phosphate - reduced ⇌ D-Gluconate + Nicotinamide adenine dinucleotide phosphate in the cytosol. 5-dehydro-D-gluconate reductase (EC 1.1.1.69), encoded by A4U42_RS20100 or A4U42_RS20840.
- ATP + D-Gluconate → 6-Phospho-D-gluconate + ADP + H+ in the cytosol. Gluconokinase (EC 2.7.1.12), encoded by A4U42_RS07360.
- H+ + Nicotinamide adenine dinucleotide phosphate - reduced + 2-Dehydro-D-gluconate → D-Gluconate + Nicotinamide adenine dinucleotide phosphate in the cytosol. 2-dehydro-D-gluconate reductase (NADPH) (EC 1.1.1.215), encoded by ghrB.
- D-Ribulose 5-phosphate ⇌ D-Arabinose 5-phosphate in the cytosol. Arabinose-5-phosphate isomerase (EC 5.3.1.13), encoded by kdsD.
- 1,4-alpha-D-glucan → Maltohexaose in the cytosol. Alpha-amylase, encoded by A4U42_RS11090.
- Maltose + Maltohexaose → D-Glucose + Maltoheptaose in the cytosol. Amylomaltase (maltohexaose) (EC 2.4.1.25), encoded by malQ.
- D-Glucose ⇌ D-Fructose in the cytosol. Xylose isomerase (EC 5.3.1.5), encoded by xylA.
- ATP + D-Fructose → ADP + D-Fructose 6-phosphate + H+ in the cytosol. Hexokinase (D-fructose:ATP) (EC 2.7.1.4), encoded by A4U42_RS10960 or mak.
- D-Fructose 6-phosphate + H2O → D-Fructose + Phosphate in the cytosol. D-fructose 6-phosphate phosphatase, encoded by A4U42_RS20760.
- D-Mannitol 1-phosphate + Nicotinamide adenine dinucleotide ⇌ D-Fructose 6-phosphate + H+ + Nicotinamide adenine dinucleotide - reduced in the cytosol. Mannitol-1-phosphate 5-dehydrogenase (EC 1.1.1.17), encoded by A4U42_RS09425.
- D-Mannose 6-phosphate ⇌ D-Fructose 6-phosphate in the cytosol. Mannose-6-phosphate isomerase (EC 5.3.1.8), encoded by A4U42_RS15630 or manA.
- H2O + Maltoheptaose → D-Glucose + Maltohexaose in the cytosol. Maltodextrin glucosidase (maltoheptaose) (EC 3.2.1.20), encoded by A4U42_RS00890.
- H2O + Maltohexaose → D-Glucose + Maltopentaose in the cytosol. Maltodextrin glucosidase (maltohexaose) (EC 3.2.1.20), encoded by A4U42_RS00890.
- Maltose + Maltopentaose → D-Glucose + Maltohexaose in the cytosol. Amylomaltase (maltopentaose) (EC 2.4.1.25), encoded by malQ.
- Maltohexaose + Phosphate ⇌ D-Glucose 1-phosphate + Maltopentaose in the cytosol. Maltodextrin phosphorylase (maltohexaose) (EC 2.4.1.1), encoded by malP.
- Maltopentaose + Phosphate ⇌ D-Glucose 1-phosphate + Maltotetraose in the cytosol. Maltodextrin phosphorylase (maltopentaose) (EC 2.4.1.1), encoded by malP.
- Maltoheptaose + Phosphate ⇌ D-Glucose 1-phosphate + Maltohexaose in the cytosol. Maltodextrin phosphorylase (maltoheptaose) (EC 2.4.1.1), encoded by malP.
- D-Glucose 1-phosphate ⇌ D-Glucose 6-phosphate in the cytosol. Phosphoglucomutase (EC 5.4.2.5), encoded by pgm or yqaB.
- Alpha-D-Galactose 1-phosphate + UDPglucose ⇌ D-Glucose 1-phosphate + UDPgalactose in the cytosol. UDPglucose--hexose-1-phosphate uridylyltransferase (EC 2.7.7.12), encoded by galT.
- UDPglucose ⇌ UDPgalactose in the cytosol. UDPglucose 4-epimerase (EC 5.1.3.2), encoded by A4U42_RS12610 or galE.
- Maltose + Maltotetraose → D-Glucose + Maltopentaose in the cytosol. Amylomaltase (maltotetraose) (EC 2.4.1.25), encoded by malQ.
- H2O + Maltopentaose → D-Glucose + Maltotetraose in the cytosol. Maltodextrin glucosidase (maltopentaose) (EC 3.2.1.74), encoded by A4U42_RS00890.
- H2O + Maltotetraose → D-Glucose + Maltotriose in the cytosol. Maltodextrin glucosidase (maltotetraose), encoded by A4U42_RS00890.
- Maltose + Maltotriose → D-Glucose + Maltotetraose in the cytosol. Amylomaltase (maltotriose) (EC 2.4.1.25), encoded by malQ.
- H2O + Maltotriose → D-Glucose + Maltose in the cytosol. Maltodextrin glucosidase (maltotriose) (EC 3.2.1.20), encoded by A4U42_RS00890.
- Arbutin 6-phosphate + H2O → D-Glucose 6-phosphate + Hydroquinone in the cytosol. Arbutin 6-phosphate glucohydrolase (EC 3.2.1.86), encoded by A4U42_RS11065.
- N-acetylmuramate 6-phosphate + H2O → N-Acetyl-D-glucosamine 6-phosphate + D-Lactate in the cytosol. N-acetylmuramate 6-phosphate hydrolase (EC 4.2.1.126), encoded by murQ.
- N-Acetyl-D-glucosamine 6-phosphate + H2O → Acetate + D-Glucosamine 6-phosphate in the cytosol. N-acetylglucosamine-6-phosphate deacetylase (EC 3.5.1.25), encoded by nagA.
- D-Glucosamine 6-phosphate + H2O → D-Fructose 6-phosphate + Ammonium in the cytosol. Glucosamine-6-phosphate deaminase (EC 3.5.99.6), encoded by nagB.
- N-Acetyl-D-mannosamine 6-phosphate ⇌ N-Acetyl-D-glucosamine 6-phosphate in the cytosol. N-acetylmannosamine 6-phosphate epimerase (EC 5.1.3.9), no gene assigned.
- Adenosine + H2O → Adenine + D-Ribose in the cytosol. Adenosine hydrolase (EC 3.2.2.8), encoded by rihC.
- ATP + D-Ribose → ADP + H+ + Alpha-D-Ribose 5-phosphate in the cytosol. Ribokinase (EC 2.7.1.15), encoded by rbsK.
- Alpha-D-Ribose 1-phosphate ⇌ Alpha-D-Ribose 5-phosphate in the cytosol. Phosphopentomutase (EC 5.4.2, 5.4.2.2, 5.4.2.7), encoded by deoB.
- H2O + Alpha-D-Ribose 5-phosphate → Phosphate + D-Ribose in the cytosol. Ribose 5-phosphate phosphatase, encoded by A4U42_RS20760.
- Methanol + Nicotinamide adenine dinucleotide ⇌ Formaldehyde + H+ + Nicotinamide adenine dinucleotide - reduced in the cytosol. Alcohol dehydrogenase (methanol) (EC 1.1.1.244), encoded by A4U42_RS12870.
- D-Glyceraldehyde + H+ + Nicotinamide adenine dinucleotide - reduced ⇌ Glycerol + Nicotinamide adenine dinucleotide in the cytosol. Alcohol dehydrogenase (glycerol) (EC 1.1.1.72), encoded by A4U42_RS18270 or A4U42_RS12870.
- Glycerol + Nicotinamide adenine dinucleotide → Dihydroxyacetone + H+ + Nicotinamide adenine dinucleotide - reduced in the cytosol. Glycerol dehydrogenase (EC 1.1.1.6), encoded by A4U42_RS16615 or A4U42_RS18255 or A4U42_RS02540.
- ATP + Glycerol → ADP + Glycerol 3-phosphate + H+ in the cytosol. Glycerol kinase (EC 2.7.1.30), encoded by A4U42_RS11345 or glpK.
- Glycerol 3-phosphate + Nicotinamide adenine dinucleotide phosphate ⇌ Dihydroxyacetone phosphate + H+ + Nicotinamide adenine dinucleotide phosphate - reduced in the cytosol. Glycerol-3-phosphate dehydrogenase (NADP) (EC 1.1.1.94), encoded by gpsA.
- L-Rhamnulose 1-phosphate ⇌ Dihydroxyacetone phosphate + L-Lactaldehyde in the cytosol. Rhamnulose-1-phosphate aldolase (EC 4.1.2.19), encoded by rhaD.
- D-Tagatose 1,6-biphosphate ⇌ Dihydroxyacetone phosphate + Glyceraldehyde 3-phosphate in the cytosol. Tagatose-bisphosphate aldolase (EC 4.1.2.40), no gene assigned.
- 2-Dehydro-3-deoxy-D-galactonate 6-phosphate ⇌ Glyceraldehyde 3-phosphate + Pyruvate in the cytosol. 2-dehydro-3-deoxy-6-phosphogalactonate aldolase (EC 4.1.2.55), encoded by A4U42_RS17260.
- H2O + L-Lactaldehyde + Nicotinamide adenine dinucleotide → 2 H+ + L-Lactate + Nicotinamide adenine dinucleotide - reduced in the cytosol. Lactaldehyde dehydrogenase (EC 1.2.1.22), encoded by exaC or adhE.
- H+ + L-Lactaldehyde + Nicotinamide adenine dinucleotide - reduced ⇌ (S)-Propane-1,2-diol + Nicotinamide adenine dinucleotide in the cytosol. Lacaldehyde reductase (S-propane-1,2-diol forming) (EC 1.1.1.77), encoded by fucO or A4U42_RS12870.
- Glycerol 3-phosphate + H2O → Glycerol + Phosphate in the cytosol. Glycerol-3-phosphatase (EC 3.1.3.21), encoded by A4U42_RS20760 or A4U42_RS01930.
- Nicotinamide adenine dinucleotide + Butanol ⇌ Butanal + H+ + Nicotinamide adenine dinucleotide - reduced in the cytosol. Alcohol dehydrogenase (butanol) (EC 1.1.1, 1.1.1.-), encoded by A4U42_RS12870.
- Butanal + H2O + Ferredoxin (oxidized form 4:2) ⇌ Butyrate (n-C4:0) + 3 H+ + Ferredoxin (reduced form 4:2) in the cytosol. Butyraldehyde:ferredoxin oxidoreductase, no gene assigned.
- H2O + Nicotinamide adenine dinucleotide phosphate + Propanal → 2 H+ + Nicotinamide adenine dinucleotide phosphate - reduced + Propionate (n-C3:0) in the cytosol. Aldehyde dehydrogenase (propanal, NADP), encoded by exaC.
- ATP + Coenzyme A + Propionate (n-C3:0) → ADP + Phosphate + Propanoyl-CoA in the cytosol. Acetate-CoA ligase (ADP-forming) (EC 6.2.1.13), encoded by acs.
- Phosphate + Propanoyl-CoA → Coenzyme A + Propanoyl phosphate in the cytosol. Phosphate acetyltransferase (EC 2.3.1.8), encoded by pta.
- ADP + Propanoyl phosphate ⇌ ATP + Propionate (n-C3:0) in the cytosol. Propionate kinase (EC 2.7.2.15), no gene assigned.
- Allantoate + 2 H+ + 2 H2O → CO2 + 2 Ammonium + (-)-Ureidoglycolate in the cytosol. Allantoate amidohydrolase (EC 3.5.3.9), encoded by hpxK.
- D-Altronate → 2-Dehydro-3-deoxy-D-gluconate + H2O in the cytosol. Altronate hydrolase (EC 4.2.1.7), encoded by A4U42_RS12025.
- 2-Dehydro-3-deoxy-D-gluconate + ATP → 2-Dehydro-3-deoxy-D-gluconate 6-phosphate + ADP + H+ in the cytosol. 2-dehydro-3-deoxygluconokinase (EC 2.7.1.45), encoded by kdgK.
- D Arabinose ⇌ D-Ribulose in the cytosol. L-fucose isomerase (EC 5.3.1.3), encoded by mutS.
- L-Arabinose ⇌ L-Ribulose in the cytosol. L-arabinose isomerase (EC 5.3.1.4), encoded by araA.
- ATP + L-Ribulose → ADP + H+ + L-Ribulose 5-phosphate in the cytosol. L-ribulokinase (L-ribulose) (EC 2.7.1.16), encoded by A4U42_RS19515.
- L-Ribulose 5-phosphate ⇌ D-Xylulose 5-phosphate in the cytosol. L-ribulose-phosphate 4-epimerase (EC 5.1.3.4), encoded by A4U42_RS04185 or araD.
- H2O + 6pgg c → D-Glucose 6-phosphate + D-Glucose in the cytosol. 6-phospho-beta-glucosidase, encoded by A4U42_RS11065.
- H2O + Cyclic diguanosine monophosphate → H+ + 5-Phosphoguanylyl(3->5)guanosine in the cytosol. 3,5-cyclic-nucleotide phosphodiesterase, encoded by glnG or csrD or A4U42_RS13525 or A4U42_RS19115 or A4U42_RS20435 or A4U42_RS00875.
- Cytidine + H2O → Cytosine + D-Ribose in the cytosol. Cytidine hydrolase (EC 3.2.2.8), encoded by A4U42_RS17065 or A4U42_RS17070 or rihC.
- Diacetylchitobiose-6-phosphate + H2O → N-Acetyl-D-glucosamine + N-Acetyl-D-glucosamine 6-phosphate in the cytosol. Diacetylchitobiose-6-phosphate hydrolase, no gene assigned.
- 2,4-Dihydroxyhept-2-enedioate → Pyruvate + Succinic semialdehyde in the cytosol. 2,4-dihydroxyhept-2-ene-1,7-dioic acid aldolase (EC 4.1.2.52), encoded by A4U42_RS16815.
- D-tartrate → H2O + Oxaloacetate in the cytosol. D(-)-tartrate dehydratase (EC 4.2.1.81), encoded by fumA or queD.
- Butanoyl-CoA + Flavin adenine dinucleotide oxidized + H2O + Nicotinamide adenine dinucleotide → Acetoacetyl-CoA + Flavin adenine dinucleotide reduced + H+ + Nicotinamide adenine dinucleotide - reduced in the cytosol. Fatty acid oxidation (Butanoyl-CoA ), encoded by fadB and fadE.
- H2O + Sucrose 6-phosphate → D-Fructose + D-Glucose 6-phosphate in the cytosol. Beta-fructofuranosidase (EC 3.2.1.26), encoded by A4U42_RS10945.
- ATP + D-Fructose 1-phosphate → ADP + D-Fructose 1,6-bisphosphate + H+ in the cytosol. Fructose-1-phosphate kinase (EC 2.7.1.56), encoded by fruK.
- Glycerol 2-phosphate + H2O → Glycerol + Phosphate in the cytosol. Glycerol-2-phosphate phosphatase (EC 3.1.3.19), encoded by A4U42_RS19790 or suhB.
- D-Galactarate → 5-Dehydro-4-deoxy-D-glucarate + H2O in the cytosol. Galactarate dehydratase (EC 4.2.1.42), encoded by garD.
- 5-Dehydro-4-deoxy-D-glucarate → 2-Hydroxy-3-oxopropanoate + Pyruvate in the cytosol. 5-dehydro-4-deoxyglucarate aldolase (EC 4.1.2.20), encoded by garL.
- Hydroxypyruvate ⇌ 2-Hydroxy-3-oxopropanoate in the cytosol. Hydroxypyruvate isomerase (EC 5.3.1.22), encoded by A4U42_RS02915.
- 2-Hydroxy-3-oxopropanoate + H+ + Nicotinamide adenine dinucleotide - reduced ⇌ (R)-Glycerate + Nicotinamide adenine dinucleotide in the cytosol. Tartronate semialdehyde reductase (EC 1.1.1.60), encoded by WP_022634689.1.
- L-Galactonate + Nicotinamide adenine dinucleotide → H+ + Nicotinamide adenine dinucleotide - reduced + D-Tagaturonate in the cytosol. L-galactonate oxidoreductase (EC 1.1.1.), no gene assigned.
- D-Galacturonate ⇌ D-Tagaturonate in the cytosol. Glucuronate isomerase (D-galacturonate) (EC 5.3.1.12), encoded by uxaC or uxaC.
- D-Altronate + Nicotinamide adenine dinucleotide ⇌ H+ + Nicotinamide adenine dinucleotide - reduced + D-Tagaturonate in the cytosol. Tagaturonate reductase (EC 1.1.1.58), encoded by A4U42_RS12020.
- D-Galactonate → 2-Dehydro-3-deoxy-D-galactonate + H2O in the cytosol. Galactonate dehydratase (EC 4.2.1.6), encoded by A4U42_RS17260 or dgoD.
- 2-Dehydro-3-deoxy-D-galactonate + ATP → 2-Dehydro-3-deoxy-D-galactonate 6-phosphate + ADP + H+ in the cytosol. 2-dehydro-3-deoxygalactonokinase (EC 2.7.1.58), encoded by A4U42_RS17255.
- Beta D-Galactose → D-Galactose in the periplasm. Aldose-1-epimerase (EC 5.1.3.3), encoded by zitB or galM.
- H2O + Melibiose → D-Galactose + D-Glucose in the cytosol. A-galactosidase (melibiose) (EC 3.2.1.22), encoded by A4U42_RS16880 or A4U42_RS00890.
- ATP + D-Galactose ⇌ ADP + Alpha-D-Galactose 1-phosphate + H+ in the cytosol. Galactokinase (EC 2.7.1.6), encoded by galK.
- D-Glucarate → 5-Dehydro-4-deoxy-D-glucarate + H2O in the cytosol. Glucarate dehydratase (EC 4.2.1.40), encoded by gudD or A4U42_RS04595.
- Galactitol 1-phosphate + Nicotinamide adenine dinucleotide ⇌ H+ + Nicotinamide adenine dinucleotide - reduced + D-Tagatose 6-phosphate in the cytosol. Galactitol-1-phosphate dehydrogenase (EC 1.1.1.251, 1.1.1.), no gene assigned.
- ATP + D-Tagatose 6-phosphate → ADP + H+ + D-Tagatose 1,6-biphosphate in the cytosol. Phosphofructokinase (EC 2.7.1.56), encoded by fruK or pfkA.
- D-Glucuronate ⇌ D-Fructuronate in the cytosol. Glucuronate isomerase (D-glucuronate) (EC 5.3.1.12), encoded by uxaC or uxaC.
- D-Mannonate + Nicotinamide adenine dinucleotide ⇌ D-Fructuronate + H+ + Nicotinamide adenine dinucleotide - reduced in the cytosol. Mannonate oxidoreductase (EC 1.1.1.57), encoded by A4U42_RS02560 or WP_026594394.1.
- H+ + Hydroxypyruvate + Nicotinamide adenine dinucleotide - reduced → (R)-Glycerate + Nicotinamide adenine dinucleotide in the cytosol. Hydroxypyruvate reductase (NADH) (EC 1.1.1.81), encoded by ghrB or A4U42_RS13865 or A4U42_RS16905.
- H+ + Hydroxypyruvate + Nicotinamide adenine dinucleotide phosphate - reduced → (R)-Glycerate + Nicotinamide adenine dinucleotide phosphate in the cytosol. Hydroxypyruvate reductase (NADPH) (EC 1.1.1.81), encoded by ghrB or A4U42_RS16905.
- Myo-Inositol + Nicotinamide adenine dinucleotide phosphate ⇌ H+ + Nicotinamide adenine dinucleotide phosphate - reduced + 2-Inosose in the cytosol. Ketoinositol reductase, encoded by A4U42_RS12960 or A4U42_RS18940.
- H2O + Lactose → D-Galactose + D-Glucose in the cytosol. B-galactosidase (EC 3.2.1.23), encoded by A4U42_RS16425 or bglX or A4U42_RS02495.
- H2O + Lactose → D-Galactose + D-Glucose in the periplasm. B-galactosidase (EC 3.2.1.23), encoded by bglX.
- L-Lyxose → L-Xylulose in the cytosol. Lyxose isomerase (EC 5.3.1.-), encoded by A4U42_RS11460.
- ATP + L-Xylulose → ADP + H+ + L-Xylulose 5-phosphate in the cytosol. L-xylulokinase (EC 2.7.1.53), encoded by A4U42_RS19515.
- L-Xylulose 5-phosphate → L-Ribulose 5-phosphate in the cytosol. L-xylulose 5-phosphate 3-epimerase (EC 5.1.3.22), encoded by A4U42_RS04185.
- D-Malate + Nicotinamide adenine dinucleotide → CO2 + Nicotinamide adenine dinucleotide - reduced + Pyruvate in the cytosol. Malate decarboxylating oxidoreductase (decarboxylating) (EC 1.1.1.83), encoded by A4U42_RS13460.
- 2-Methylcitrate → Cis-2-Methylaconitate + H2O in the cytosol. 2-methylcitrate dehydratase (EC 4.2.1.79), no gene assigned.
- Cis-2-Methylaconitate + H2O ⇌ Methylisocitrate in the cytosol. 2-methylisocitrate dehydratase (EC 4.2.1.99), encoded by acnA or acnB.
- D-Mannonate → 2-Dehydro-3-deoxy-D-gluconate + H2O in the cytosol. D-mannonate hydrolyase (EC 4.2.1.8), encoded by uxuA.
- 2-Oxobutanoate + Coenzyme A → Formate + Propanoyl-CoA in the cytosol. 2-Oxobutanoate formate lyase (EC 2.3.1.54), encoded by grcA or (pflA and pflB) or (pflA and pflB and grcA).
- Formyl-CoA + Oxalate ⇌ Formate + Oxalyl-CoA in the cytosol. Formyl-CoA Transferase (EC 2.8.3.16), encoded by frc.
- H+ + Oxalyl-CoA → CO2 + Formyl-CoA in the cytosol. Oxalyl-CoA decarboxylase (EC 4.1.1.8), encoded by oxc.
- 2-Phosphoglycolate + H2O → Glycolate + Phosphate in the cytosol. Phosphoglycolate phosphatase (EC 3.1.3.18), encoded by A4U42_RS09525 or A4U42_RS07105 or yieH.
- D-Mannose 1-phosphate ⇌ D-Mannose 6-phosphate in the cytosol. Phosphomannomutase (EC 5.4.2.8), encoded by cpsG or A4U42_RS06115.
- H2O + D-Mannose 6-phosphate → D-Mannose + Phosphate in the cytosol. Mannose 6-phosphate phosphatase, encoded by A4U42_RS20760.
- ATP + D-Mannose → ADP + H+ + D-Mannose 6-phosphate in the cytosol. Hexokinase (D-mannose:ATP) (EC 2.7.1.7), no gene assigned.
- 2-Deoxy-D-ribose 1-phosphate ⇌ 2-Deoxy-D-ribose 5-phosphate in the cytosol. Phosphopentomutase 2 (deoxyribose) (EC 5.4.2.7), encoded by deoB.
- 2-Deoxy-D-ribose 5-phosphate → Acetaldehyde + Glyceraldehyde 3-phosphate in the cytosol. Deoxyribose-phosphate aldolase (EC 4.1.2.4), encoded by deoC.
- Acetaldehyde + H2O + Nicotinamide adenine dinucleotide → Acetate + 2 H+ + Nicotinamide adenine dinucleotide - reduced in the cytosol. Aldehyde dehydrogenase (acetaldehyde, NAD) (EC 1.2.1.5), encoded by exaC.
- Acetaldehyde + H2O + Nicotinamide adenine dinucleotide phosphate → Acetate + 2 H+ + Nicotinamide adenine dinucleotide phosphate - reduced in the cytosol. Aldehyde dehydrogenase (acetaldehyde, NADP) (EC 1.2.1.5), encoded by exaC.
- L-Rhamnose ⇌ L-Rhamnulose in the cytosol. L-rhamnose isomerase (EC 5.3.1.14), encoded by A4U42_RS11460.
- ATP + L-Rhamnulose → ADP + H+ + L-Rhamnulose 1-phosphate in the cytosol. Rhamnulokinase (EC 2.7.1.5), encoded by rhaB.
- H2O + Sucrose → D-Fructose + D-Glucose in the cytosol. Sucrose hydrolyzing enzyme (EC 3.2.1.48), encoded by A4U42_RS10945.
- H2O + Trehalose → 2 D-Glucose in the cytosol. Alpha,alpha-trehalase (EC 3.2.1.28), no gene assigned.
- H2O + Trehalose → 2 D-Glucose in the periplasm. Alpha,alpha-trehalase (periplasm) (EC 3.2.1.28), no gene assigned.
- H2O + UDP-N-acetyl-D-galactosamine → N-Acetyl-D-galactosamine 1-phosphate + 2 H+ + UMP in the periplasm. UDP-N-acetyl-D-galactosamine pyrophosphohydrolase (periplasm) (EC 3.6.1.45), encoded by ushA.
- H2O + UDP-N-acetyl-D-glucosamine → N-Acetyl-D-glucosamine 1-phosphate + 2 H+ + UMP in the periplasm. UDP-N-acetyl-D-glucosamine pyrophosphohydrolase (periplasm) (EC 3.6.1.45), encoded by ushA.
- H2O + UDPgalactose → Alpha-D-Galactose 1-phosphate + 2 H+ + UMP in the periplasm. UDPgalactose pyrophosphohydrolase (EC 3.6.1.45), encoded by ushA.
- H2O + UDPglucose → D-Glucose 1-phosphate + 2 H+ + UMP in the periplasm. UDPglucose pyrophosphohydrolase (EC 3.6.1.9), encoded by ushA.
- H2O + UDP-D-glucuronate → D-Glucuronate 1-phosphate + 2 H+ + UMP in the periplasm. UDP-D-glucuronate pyrophosphohydrolase (periplasm), encoded by ushA.
- H2O + Uridine → D-Ribose + Uracil in the cytosol. Uridine hydrolase (EC 3.2.2.3), encoded by A4U42_RS17065 or A4U42_RS17070 or rihC.
- D-Xylose ⇌ D-Xylulose in the cytosol. Xylose isomerase (EC 5.3.1.5), encoded by xylA.
- ATP + D-Xylulose → ADP + H+ + D-Xylulose 5-phosphate in the cytosol. Xylulokinase (EC 2.7.1.17), encoded by xylB or A4U42_RS19515.

Genes: ghrB, A4U42_RS20100, A4U42_RS20840, kdsD, A4U42_RS11090, A4U42_RS11065, acs, murQ, rihC, nagA, A4U42_RS12870, A4U42_RS18270, exaC, hpxK, A4U42_RS12025, malQ, mutS, araA, glnG, csrD, A4U42_RS13525, A4U42_RS19115, A4U42_RS20435, A4U42_RS00875, A4U42_RS17065, A4U42_RS17070, A4U42_RS17255, kdgK, A4U42_RS17260, A4U42_RS16815, deoC, fumA, queD, A4U42_RS20760, fadB, fadE, A4U42_RS10945, frc, fruK, A4U42_RS19790, suhB, gpsA, A4U42_RS01930, nagB, garD, dgoD, galK, zitB, galM, A4U42_RS16880, A4U42_RS00890, garL, gudD, A4U42_RS04595, A4U42_RS16615, A4U42_RS18255, A4U42_RS02540, A4U42_RS11345, glpK, A4U42_RS07360, uxaC, A4U42_RS10960, mak, A4U42_RS02915, A4U42_RS13865, A4U42_RS16905, A4U42_RS12960, A4U42_RS18940, A4U42_RS16425, bglX, A4U42_RS02495, adhE, fucO, A4U42_RS11460, A4U42_RS09425, A4U42_RS13460, A4U42_RS15630, manA, A4U42_RS02560, WP_026594394.1, acnA, acnB, malP, uxuA, grcA, pflA, pflB, oxc, pfkA, A4U42_RS09525, A4U42_RS07105, yieH, pgm, yqaB, cpsG, A4U42_RS06115, deoB, pta, rbsK, A4U42_RS19515, A4U42_RS04185, araD, rhaB, rhaD, A4U42_RS12020, WP_022634689.1, ushA, A4U42_RS12610, galE, galT, xylA, xylB